One subsystem of EMBL GEMs Streptomyces guanduensis CGMCC 4 2022, a genome-scale metabolic model of Streptomyces guanduensis CGMCC 4 2022: 3 reactions and 3 genes.
The model file names no subsystems; reactions are grouped by the subsystem or pathway that their identifiers have in BiGG, VMH, KEGG or MetaCyc, so a group may be only a fragment of its pathway.

1. R R  butanediol dehydrogenase, EC 1.1.1.4
   NAD+ + R R 2 3 Butanediol ⇌ H+ + NADH + R Acetoin  (cytosol)
   Genes: WP_093782748.1

2. Acetoin dehydrogenase
   NADP+ + R Acetoin → H+ + NADPH + Diacetyl  (cytosol)
   Genes: WP_093787241.1

3. HCO3 equilibration reaction, EC 4.2.1.1
   CO2 + H2O ⇌ H+ + Bicarbonate  (cytosol)
   Genes: WP_093787409.1 (can also be spontaneous)

Genes: WP_093787241.1, WP_093782748.1, WP_093787409.1

Subsystem: Butanoate metabolism